Polypeptide chain elongation in Trichinella spiralis

Class: Protein biosynthesis. Proteins placed by automatic annotation (unreviewed entries).

Other members. Genes: T01_11815 (A0A0V1BHL9)
